Pathway: Valine, leucine and isoleucine degradation - Blastococcus brunescens
KEGG pathway bbrg00280
Organism: Blastococcus brunescens (Prokaryotes > Bacteria > Actinomycetota > Blastococcus)
Projected from a reference pathway through KEGG orthologs, so not all of it need apply to this organism.
Class: Metabolism > Amino acid metabolism

Leucine degradation, leucine => acetoacetate + acetyl-CoA (module M00036, partly present)
(1) L-Leucine <=> 4-Methyl-2-oxopentanoate. L-Leucine + 2-Oxoglutarate <=> 4-Methyl-2-oxopentanoate + L-Glutamate (R01090, EC 2.6.1.42). Catalysed by branched-chain amino acid aminotransferase: U6N30_21190.
(2) 4-Methyl-2-oxopentanoate + Enzyme N6-(lipoyl)lysine => [Dihydrolipoyllysine-residue (2-methylpropanoyl)transferase] S-(3-methylbutanoyl)dihydrolipoyllysine. 4-Methyl-2-oxopentanoate + Thiamin diphosphate <=> 3-Methyl-1-hydroxybutyl-ThPP + CO2 (R07601, EC 1.2.4.4). Catalysed by 2-oxoisovalerate dehydrogenase E1 component subunit beta: U6N30_27435. Then: 3-Methyl-1-hydroxybutyl-ThPP + Enzyme N6-(lipoyl)lysine <=> [Dihydrolipoyllysine-residue (2-methylpropanoyl)transferase] S-(3-methylbutanoyl)dihydrolipoyllysine + Thiamin diphosphate (R07602, EC 1.2.4.4). Catalysed by 2-oxoisovalerate dehydrogenase E1 component subunit beta: U6N30_27435.
(3) [Dihydrolipoyllysine-residue (2-methylpropanoyl)transferase] S-(3-methylbutanoyl)dihydrolipoyllysine => 3-Methylbutanoyl-CoA + Enzyme N6-(dihydrolipoyl)lysine. 3-Methylbutanoyl-CoA + Enzyme N6-(dihydrolipoyl)lysine <=> CoA + [Dihydrolipoyllysine-residue (2-methylpropanoyl)transferase] S-(3-methylbutanoyl)dihydrolipoyllysine (R04097, EC 2.3.1.168). Catalysed by 2-oxoisovalerate dehydrogenase E2 component (dihydrolipoyl transacylase): U6N30_27430.
(4) Enzyme N6-(dihydrolipoyl)lysine => Enzyme N6-(lipoyl)lysine. Enzyme N6-(dihydrolipoyl)lysine + NAD+ <=> Enzyme N6-(lipoyl)lysine + NADH + H+ (R07618, EC 1.8.1.4). Catalysed by dihydrolipoyl dehydrogenase: lpdA (U6N30_10665).
(5) From the product of step 3: 3-Methylbutanoyl-CoA => 3-Methylcrotonyl-CoA. 3-Methylbutanoyl-CoA + FAD <=> 3-Methylcrotonyl-CoA + FADH2 (R04095, EC 1.3.8.7). Catalysed by acyl-CoA dehydrogenase: U6N30_06300, U6N30_19990, U6N30_28665, U6N30_29000.
(6) 3-Methylcrotonyl-CoA => 3-Methylglutaconyl-CoA. Reaction R04138. No gene is listed for this step.
(7) 3-Methylglutaconyl-CoA <=> (S)-3-Hydroxy-3-methylglutaryl-CoA. Reaction R02085. No gene is listed for this step.
(8) (S)-3-Hydroxy-3-methylglutaryl-CoA => Acetoacetate. (S)-3-Hydroxy-3-methylglutaryl-CoA <=> Acetyl-CoA + Acetoacetate (R01360, EC 4.1.3.4). Catalysed by hydroxymethylglutaryl-CoA lyase: U6N30_29490.

Propanoyl-CoA metabolism, propanoyl-CoA => succinyl-CoA (module M00741, partly present)
(1) Propanoyl-CoA => (S)-Methylmalonyl-CoA. ATP + Propanoyl-CoA + HCO3- <=> ADP + Orthophosphate + (S)-Methylmalonyl-CoA (R01859, EC 6.4.1.3). Catalysed by acetyl-CoA/propionyl-CoA/long-chain acyl-CoA carboxylase, biotin carboxylase, biotin carboxyl carrier protein: U6N30_24165; acyl-CoA carboxylase epsilon subunit: U6N30_24150.
(2) (S)-Methylmalonyl-CoA <=> (R)-Methylmalonyl-CoA. (R)-Methylmalonyl-CoA <=> (S)-Methylmalonyl-CoA (R02765, EC 5.1.99.1). Catalysed by methylmalonyl-CoA/ethylmalonyl-CoA epimerase: mce (U6N30_22475).
(3) (R)-Methylmalonyl-CoA <=> Succinyl-CoA (R00833, EC 5.4.99.2). Catalysed by methylmalonyl-CoA mutase: U6N30_24305, U6N30_24315.

Further reactions
  3-Methyl-2-oxobutanoic acid + Thiamin diphosphate => 2-Methyl-1-hydroxypropyl-ThPP. 3-Methyl-2-oxobutanoic acid + Thiamin diphosphate <=> 2-Methyl-1-hydroxypropyl-ThPP + CO2 (R07599, EC 1.2.4.4). Catalysed by 2-oxoisovalerate dehydrogenase E1 component subunit beta: U6N30_27435.
  2-Methyl-1-hydroxypropyl-ThPP + Enzyme N6-(lipoyl)lysine <=> [Dihydrolipoyllysine-residue (2-methylpropanoyl)transferase] S-(2-methylpropanoyl)dihydrolipoyllysine + Thiamin diphosphate (R07600, EC 1.2.4.4). Catalysed by 2-oxoisovalerate dehydrogenase E1 component subunit beta: U6N30_27435.
  (S)-3-Methyl-2-oxopentanoic acid + Thiamin diphosphate => 2-Methyl-1-hydroxybutyl-ThPP. (S)-3-Methyl-2-oxopentanoic acid + Thiamin diphosphate <=> 2-Methyl-1-hydroxybutyl-ThPP + CO2 (R07603, EC 1.2.4.4). Catalysed by 2-oxoisovalerate dehydrogenase E1 component subunit beta: U6N30_27435.
  Enzyme N6-(lipoyl)lysine + 2-Methyl-1-hydroxybutyl-ThPP => [Dihydrolipoyllysine-residue (2-methylpropanoyl)transferase] S-(2-methylbutanoyl)dihydrolipoyllysine + Thiamin diphosphate. 2-Methyl-1-hydroxybutyl-ThPP + Enzyme N6-(lipoyl)lysine <=> [Dihydrolipoyllysine-residue (2-methylpropanoyl)transferase] S-(2-methylbutanoyl)dihydrolipoyllysine + Thiamin diphosphate (R07604, EC 1.2.4.4). Catalysed by 2-oxoisovalerate dehydrogenase E1 component subunit beta: U6N30_27435.
  [Dihydrolipoyllysine-residue (2-methylpropanoyl)transferase] S-(2-methylbutanoyl)dihydrolipoyllysine => (S)-2-Methylbutanoyl-CoA + Enzyme N6-(dihydrolipoyl)lysine. (S)-2-Methylbutanoyl-CoA + Enzyme N6-(dihydrolipoyl)lysine <=> CoA + [Dihydrolipoyllysine-residue (2-methylpropanoyl)transferase] S-(2-methylbutanoyl)dihydrolipoyllysine (R03174, EC 2.3.1.168). Catalysed by 2-oxoisovalerate dehydrogenase E2 component (dihydrolipoyl transacylase): U6N30_27430.
  (S)-2-Methylbutanoyl-CoA => 2-Methylbut-2-enoyl-CoA. (S)-2-Methylbutanoyl-CoA + Acceptor <=> 2-Methylbut-2-enoyl-CoA + Reduced acceptor (R03172, EC 1.3.8.5, 1.3.8.7). Catalysed by acyl-CoA dehydrogenase: U6N30_06300, U6N30_19990, U6N30_28665, U6N30_29000; short-chain 2-methylacyl-CoA dehydrogenase: U6N30_06410.
  2-Methylbut-2-enoyl-CoA => (2S,3S)-3-Hydroxy-2-methylbutanoyl-CoA. (2S,3S)-3-Hydroxy-2-methylbutanoyl-CoA <=> 2-Methylbut-2-enoyl-CoA + H2O (R04204, EC 4.2.1.17). Catalysed by enoyl-CoA hydratase: U6N30_07300, U6N30_19430, U6N30_22320; 3-hydroxyacyl-CoA dehydrogenase / enoyl-CoA hydratase / 3-hydroxybutyryl-CoA epimerase: U6N30_06280.
  (2S,3S)-3-Hydroxy-2-methylbutanoyl-CoA <=> 2-Methylacetoacetyl-CoA. (2S,3S)-3-Hydroxy-2-methylbutanoyl-CoA + NAD+ <=> 2-Methylacetoacetyl-CoA + NADH + H+ (R04203, EC 1.1.1.35). Catalysed by 3-hydroxyacyl-CoA dehydrogenase / enoyl-CoA hydratase / 3-hydroxybutyryl-CoA epimerase: U6N30_06280.
  2-Methylacetoacetyl-CoA => Propanoyl-CoA + Acetyl-CoA. Propanoyl-CoA + Acetyl-CoA <=> CoA + 2-Methylacetoacetyl-CoA (R00927, EC 2.3.1.16). Catalysed by acetyl-CoA acyltransferase: U6N30_18130.
  Acetyl-CoA <=> Acetoacetyl-CoA. 2 Acetyl-CoA <=> CoA + Acetoacetyl-CoA (R00238, EC 2.3.1.16, 2.3.1.9). Catalysed by acetyl-CoA C-acetyltransferase: U6N30_02915, U6N30_06270, U6N30_06315, U6N30_07390, U6N30_20130, U6N30_22470, U6N30_32040; acetyl-CoA acyltransferase: U6N30_18130.
  [Dihydrolipoyllysine-residue (2-methylpropanoyl)transferase] S-(2-methylpropanoyl)dihydrolipoyllysine => 2-Methylpropanoyl-CoA + Enzyme N6-(dihydrolipoyl)lysine. 2-Methylpropanoyl-CoA + Enzyme N6-(dihydrolipoyl)lysine <=> CoA + [Dihydrolipoyllysine-residue (2-methylpropanoyl)transferase] S-(2-methylpropanoyl)dihydrolipoyllysine (R02662, EC 2.3.1.168). Catalysed by 2-oxoisovalerate dehydrogenase E2 component (dihydrolipoyl transacylase): U6N30_27430.
  2-Methylpropanoyl-CoA => 2-Methylprop-2-enoyl-CoA. 2-Methylpropanoyl-CoA + Acceptor <=> 2-Methylprop-2-enoyl-CoA + Reduced acceptor (R02661, EC 1.3.8.5, 1.3.8.7). Catalysed by acyl-CoA dehydrogenase: U6N30_06300, U6N30_19990, U6N30_28665, U6N30_29000; short-chain 2-methylacyl-CoA dehydrogenase: U6N30_06410.
  2-Methylprop-2-enoyl-CoA => (S)-3-Hydroxyisobutyryl-CoA. 2-Methylprop-2-enoyl-CoA + H2O <=> (S)-3-Hydroxyisobutyryl-CoA (R04224, EC 4.2.1.17). Catalysed by enoyl-CoA hydratase: U6N30_07300, U6N30_19430, U6N30_22320; 3-hydroxyacyl-CoA dehydrogenase / enoyl-CoA hydratase / 3-hydroxybutyryl-CoA epimerase: U6N30_06280.
  3-Methylcrotonyl-CoA <=> 3-Hydroxyisovaleryl-CoA. 3-Hydroxyisovaleryl-CoA <=> 3-Methylcrotonyl-CoA + H2O (R04137, EC 4.2.1.17). Catalysed by enoyl-CoA hydratase: U6N30_07300, U6N30_19430, U6N30_22320; 3-hydroxyacyl-CoA dehydrogenase / enoyl-CoA hydratase / 3-hydroxybutyryl-CoA epimerase: U6N30_06280.
  Acetoacetate <=> Acetoacetyl-CoA. Succinyl-CoA + Acetoacetate <=> Succinate + Acetoacetyl-CoA (R00410, EC 2.8.3.5). Catalysed by 3-oxoacid CoA-transferase subunit A: U6N30_16035; 3-oxoacid CoA-transferase subunit B: U6N30_16040.
  Acetoacetate => Acetoacetyl-CoA. ATP + Acetoacetate + CoA <=> AMP + Diphosphate + Acetoacetyl-CoA (R01357, EC 6.2.1.16). Catalysed by acetoacetyl-CoA synthetase: U6N30_06465.
  L-Valine <=> 3-Methyl-2-oxobutanoic acid. L-Valine + 2-Oxoglutarate <=> 3-Methyl-2-oxobutanoic acid + L-Glutamate (R01214, EC 2.6.1.42). Catalysed by branched-chain amino acid aminotransferase: U6N30_21190.
  L-Valine <=> 3-Methyl-2-oxobutanoic acid. L-Valine + H2O + NAD+ <=> 3-Methyl-2-oxobutanoic acid + Ammonia + NADH + H+ (R01434, EC 1.4.1.23). Catalysed by valine dehydrogenase (NAD+): U6N30_26720, U6N30_26725.
  L-Isoleucine <=> (S)-3-Methyl-2-oxopentanoic acid. L-Isoleucine + 2-Oxoglutarate <=> (S)-3-Methyl-2-oxopentanoic acid + L-Glutamate (R02199, EC 2.6.1.42). Catalysed by branched-chain amino acid aminotransferase: U6N30_21190.
